Organism: Citrus clementina
Source: MapMan bin assignment (PLAZA 5.0)

Genes assigned to this bin (1):
- LOC18051638 (uncharacterized LOC18051638)

MapMan bin: Photosynthesis > photophosphorylation > chlororespiration > NADH dehydrogenase-like (NDH) complex > electron donor-binding subcomplex E > component NdhV
Identifier: 1.1.8.1.5.4
Parent bin: Photosynthesis > photophosphorylation > chlororespiration > NADH dehydrogenase-like (NDH) complex > electron donor-binding subcomplex E
